Organism: Oryzihumus leptocrescens. Proteins placed by automatic annotation (unreviewed entries).

Sub-pathway: CDP-diacylglycerol from sn-glycerol 3-phosphate
Step 3 of 3: phosphatidate cytidylyltransferase (EC 2.7.7.41). Genes: FB474_2537 (A0A542ZLB2)
  a 1,2-diacyl-sn-glycero-3-phosphate + CTP + H(+) = a CDP-1,2-diacyl-sn-glycerol + diphosphate [RHEA:16229]

Pathway: CDP-diacylglycerol biosynthesis (phospholipid metabolism) in Oryzihumus leptocrescens.
